F5: predicted functional interactions
Reactome functional interaction network. Organism: Homo sapiens.

- F5 has a predicted functional interaction (classifier score) with MMRN1 (0.98).